Protein lipoylation via endogenous pathway in Peltaster fructicola

Class: Protein modification. Proteins placed by automatic annotation (unreviewed entries).

Sub-pathway: protein N(6)-(lipoyl)lysine from octanoyl-[acyl-carrier-protein]
Step 1 of 2: lipoyl(octanoyl) transferase (EC 2.3.1.181). Genes: AMS68_003912 (A0A6H0XUR4)
  octanoyl-[ACP] + L-lysyl-[protein] = N(6)-octanoyl-L-lysyl-[protein] + holo-[ACP] + H(+) [RHEA:17665]
Step 2 of 2: lipoyl synthase (EC 2.8.1.8). Genes: AMS68_004745 (A0A6H0XXA6)
  [[Fe-S] cluster scaffold protein carrying a second [4Fe-4S](2+) cluster] + N(6)-octanoyl-L-lysyl-[protein] + 2 oxidized [2Fe-2S]-[ferredoxin] + 2 S-adenosyl-L-methionine + 4 H(+) = [[Fe-S] cluster scaffold protein] + N(6)-[(R)-dihydrolipoyl]-L-lysyl-[protein] + 4 Fe(3+) + 2 hydrogen sulfide + 2 5'-deoxyadenosine + 2 L-methionine + 2 reduced [2Fe-2S]-[ferredoxin] [RHEA:16585]
